Glycine, serine and threonine metabolism in Escherichia marmotae
Subsystem of 1499973.35 (emmamglass/ProbioticsAndWomensHealth), a genome-scale metabolic model of Escherichia marmotae. It holds 27 reactions and 39 genes.
The model file names no subsystems; reactions are grouped by the subsystem or pathway that their identifiers have in BiGG, VMH, KEGG or MetaCyc, so a group may be only a fragment of its pathway.
The model names genes by KEGG entries, such as ema:C1192_07680. These are probably homologs, not this organism's own genes.

reaction | equation | compartment | EC | gene rule | PMID
rxn20630_c: 3Php Transaminase | 2-Oxoglutarate + phosphoserine ⇌ L-Glutamate + 3-Phosphonooxypyruvate | cytosol | 2.6.1.52 | ema:C1192_07680 | -
rxn31801_c: Phosphoglycerate Dehydrogenase | 3-Phosphoglycerate + NAD ⇌ NADH + H+ + 3-Phosphonooxypyruvate | cytosol | 1.1.1.95 | ema:C1192_21050 or ema:C1192_15225 | -
rxn27933_c: Homoserine Dehydrogenase | L-Homoserine + NAD ⇌ NADH + H+ + L-Aspartate4-semialdehyde | cytosol | 1.1.1.3 | ema:C1192_17940 or ema:C1192_12945 | -
rxn33374_c: Aspartate-Semialdehyde Dehydrogenase | 4-Phospho-L-aspartate + NADPH + H+ ⇌ L-Aspartate4-semialdehyde + NADP + Phosphate | cytosol | 1.2.1.11 | vtu:IX91_04575 or kci:CKCE_0405 or ema:C1192_15090 | -
rxn27932_c: Homoserine Dehydrogenase | NADP + L-Homoserine ⇌ NADPH + H+ + L-Aspartate4-semialdehyde | cytosol | 1.1.1.3 | ema:C1192_17940 or ema:C1192_12945 | -
rxn27724_c: Aspartate Kinase | ATP + L-Aspartate ⇌ ADP + 4-Phospho-L-aspartate | cytosol | 2.7.2.4 | ema:C1192_17940 or ema:C1192_12945 or ema:C1192_18445 | -
rxn30983_c: L-O-Phosphoserine phosphohydrolase | H2O + phosphoserine → Phosphate + L-Serine | cytosol | 3.1.3.3 | ema:C1192_13035 | -
rxn38130_c: 5,10-Methylenetetrahydrofolate:glycine hydroxymethyltransferase | L-Serine + Tetrahydrofolate ⇌ H2O + Glycine + 5-10-Methylenetetrahydrofolate | cytosol | 2.1.2.1 | aji:C0Z10_10315 or efe:EFER_0634 | -
rxn35211_c: Acetyl-Coa:Glycine C-Acetyltransferase | Acetyl-CoA + Glycine ⇌ CoA + L-2-Amino-acetoacetate | cytosol | 2.3.1.29 | ema:C1192_17540 | -
rxn33043_c: L-Threonine:NAD+ oxidoreductase | L-Threonine + NAD ⇌ L-2-Amino-acetoacetate + NADH + H+ | cytosol | 1.1.1.103 | ema:C1192_17545 | -
rxn30384_c: Glycine-Cleavage Complex (Lipoylprotein), Mitochondrial | Lipoylprotein + Glycine + H+ ⇌ S-Aminomethyldihydrolipoylprotein + CO2 | cytosol | 1.4.4.2 | ema:C1192_21105 | -
rxn06600_c: S-Aminomethyldihydrolipoylprotein:(6S)-Tetrahydrofolate Aminomethyltransferase (Ammonia-Forming) | Tetrahydrofolate + S-Aminomethyldihydrolipoylprotein ⇌ NH3 + 5-10-Methylenetetrahydrofolate + Dihydrolipolprotein | cytosol | 2.1.2.10 | ema:C1192_21095 or bsed:DN745_17140 | -
rxn30386_c: dihydrolipoylprotein:NAD+ oxidoreductase | Dihydrolipolprotein + NAD ⇌ NADH + H+ + Lipoylprotein | cytosol | 1.8.1.4 | ecf:ECH74115_0123 or bgq:X265_13470 | -
rxn38981_c: Rxn0-5234.M.Chlamyexp.L-Allo-Threonine | L-Allothreonine ⇌ Glycine + Acetaldehyde | cytosol | 4.1.2.48, 4.1.2.49, 4.1.2.5 | ema:C1192_07940 | -
rxn35214_c: Threonine Aldolase | L-Threonine ⇌ Glycine + Acetaldehyde | cytosol | 4.1.2.5 | ema:C1192_07940 | -
rxn33994_c: Tryptophan Synthase | L-Serine + Indoleglycerol phosphate ⇌ H2O + L-Tryptophan + Glyceraldehyde3-phosphate | cytosol | 4.2.1.20 | ema:C1192_05800 or ema:C1192_05795 | -
rxn32961_c: L-Serine Ammonia-Lyase | L-Serine → NH3 + Pyruvate | cytosol | 4.2.1.13, 4.3.1.17, 4.3.1.19 | ema:C1192_19955 or ema:C1192_19930 or ema:C1192_16705 or ema:C1192_03255 or ecoo:ECRM13514_3660 | -
rxn06044_c: Cdp-Diacylglycerol:L-Serine 3-Phosphatidyltransferase | L-Serine + CDP-diacylglycerol ⇌ CMP + H+ + ps_BS | cytosol | 2.7.8.8 | ema:C1192_22590 | -
rxn38153_c: ATP:L-homoserine O-phosphotransferase | ATP + L-Homoserine → ADP + H+ + O-Phospho-L-homoserine | cytosol | 2.7.1.39 | hol:HORIV_56800 or ema:C1192_12940 | -
rxn31088_c: O-Phospho-L-homoserine phospho-lyase (adding water) | O-Phospho-L-homoserine + H2O → Phosphate + L-Threonine | cytosol | 4.2.3.1, 4.2.99.2 | ema:C1192_12935 or chyo:CHH_0674 | -
rxn30143_c: L-serine dehydratase | L-Threonine → NH3 + 2-Oxobutyrate | cytosol | 4.3.1.19 | ema:C1192_19955 or ema:C1192_16705 | -
rxn16641_c: R09800 | Ectoine + H2O ⇌ (2S)-2-acetamido-4-aminobutanoate | cytosol | 3.5.4.44 | halo:BWR19_14485 or hli:HLI_13335 | -
rxn16642_c: N2-acetyl-L-2,4-diaminobutanoate amidohydrolase | (2S)-2-acetamido-4-aminobutanoate + H2O ⇌ L-2,4-Diaminobutyrate + Acetate | cytosol | 3.5.1.-, 3.5.1.125 | daa:AKL17_0185 | -
rxn01142_c: Creatine amidinohydrolase | Creatine + H2O → Sarcosine + Urea | cytosol | 3.5.3.3 | rot:FIV09_17195 | -
rxn31075_c: SARCOX-RXN | H2O + O2 + Sarcosine → H2O2 + Glycine + Formaldehyde | cytosol | 1.5.3.1 | add:HUW48_21245 | -
rxn38885_c: D-Glycerate Dehydrogenase | NADP + Glycerate ⇌ NADPH + H+ + Hydroxypyruvate | cytosol | 1.1.1.79, 1.1.1.81 | ema:C1192_15795 or ema:C1192_07125 | -
rxn27943_c: D-Glycerate Dehydrogenase | NAD + Glycerate ⇌ NADH + H+ + Hydroxypyruvate | cytosol | 1.1.1.26, 1.1.1.29, 1.1.1.81 | ema:C1192_15795 or ema:C1192_07125 | -

Genes: ema:C1192_07680, vtu:IX91_04575, kci:CKCE_0405, ema:C1192_15090, ema:C1192_17545, ema:C1192_12935, chyo:CHH_0674, ema:C1192_17940, ema:C1192_12945, ema:C1192_18445, ema:C1192_17540, ema:C1192_21050, ema:C1192_15225, aji:C0Z10_10315, efe:EFER_0634, ema:C1192_05800, ema:C1192_05795, daa:AKL17_0185, ema:C1192_21105, ecf:ECH74115_0123, bgq:X265_13470, ema:C1192_13035, hol:HORIV_56800, ema:C1192_12940, ema:C1192_21095, bsed:DN745_17140, halo:BWR19_14485, hli:HLI_13335, ema:C1192_19955, ema:C1192_16705, ema:C1192_19930, ema:C1192_03255, ecoo:ECRM13514_3660, rot:FIV09_17195, ema:C1192_22590, ema:C1192_07940, ema:C1192_15795, ema:C1192_07125, add:HUW48_21245